Pathway: Cobalamin transport and metabolism - Pleomorphomonas sp. SM30
KEGG pathway pleo04980
Organism: Pleomorphomonas sp. SM30 (Prokaryotes > Bacteria > Alphaproteobacteria > Pleomorphomonas)
Derived from the reference map by orthology, which does not show that the pathway is active here.
Class: Organismal Systems > Digestive system

Interactions and regulation (reference wiring, genes placed by orthology):
- Key: -> activation, -| inhibition, => induced expression, =| repressed expression, --- binding, -+- dissociation, ..> indirect effect, -/- lost interaction, ... state change.
- OHA_1_02729 [MMAB] -> Cob(II)alamin (binding/association)
- Cobamide coenzyme -> mcmA/mcmB
- Cobamide coenzyme --- OHA_1_00600 [MMAA]/OHA_1_01695 [MMAA]
- OHA_1_00600 [MMAA]/OHA_1_01695 [MMAA] --- mcmA/mcmB

Genes:
- OHA_1_02729: cob(I)yrinic acid a,c-diamide adenosyltransferase [K00798; EC 2.5.1.17]
- OHA_1_00600: putative GTPase/MT1543 [K07588; EC 3.6.5.-]
- OHA_1_01695: putative GTPase/MT1543 [K07588; EC 3.6.5.-]
- mcmA (OHA_1_01688): methylmalonyl-CoA mutase large subunit [K01847; EC 5.4.99.2]
- mcmB (OHA_1_01689): methylmalonyl-CoA mutase small subunit [K01847; EC 5.4.99.2]
- metH_1 (OHA_1_02122): methionine synthase [K00548; EC 2.1.1.13]
- metH_2 (OHA_1_02125): methionine synthase [K00548; EC 2.1.1.13]
